# Folate transport and metabolism - Allomeiothermus silvanus
KEGG pathway msv04981
Organism: Allomeiothermus silvanus (Prokaryotes > Bacteria > Deinococcota > Allomeiothermus)
Projected from a reference pathway through KEGG orthologs, so not all of it need apply to this organism.
Class: Organismal Systems > Digestive system

Genes
- Mesil_1082: 5-formyltetrahydrofolate cyclo-ligase [K01934; EC 6.3.3.2]
- Mesil_2469: 5-formyltetrahydrofolate cyclo-ligase [K01934; EC 6.3.3.2]
- Mesil_0096: Dihydrofolate reductase [K00287; EC 1.5.1.3]
- Mesil_0959: Glycine hydroxymethyltransferase [K00600; EC 2.1.2.1]
- Mesil_0097: thymidylate synthase [K00560; EC 2.1.1.45]
- Mesil_1947: methionine synthase [K00548; EC 2.1.1.13]
